Phenylacetate degradation in Rhizobium grahamii CCGE 502

Class: Aromatic compound metabolism. Proteins placed by automatic annotation (unreviewed entries).

Member: phenylacetate--CoA ligase (EC 6.2.1.30). Genes: RGCCGE502_27928 (S3I451)
  2-phenylacetate + ATP + CoA = phenylacetyl-CoA + AMP + diphosphate [RHEA:20956]
